L-proline biosynthesis in Sinorhizobium meliloti 1021

Class: Amino-acid biosynthesis. Proteins placed by automatic annotation (unreviewed entries).

Sub-pathway: L-proline from L-glutamate 5-semialdehyde
Step 1 of 1: pyrroline-5-carboxylate reductase (EC 1.5.1.2). Genes: proC (SMc02677, Q92N78)
  L-proline + NAD(+) = (S)-1-pyrroline-5-carboxylate + NADH + 2 H(+) [RHEA:14105]
  L-proline + NADP(+) = (S)-1-pyrroline-5-carboxylate + NADPH + 2 H(+) [RHEA:14109]
